A KEGG organism pathway
Organism: Hirundo rustica (Barn swallow) (Eukaryotes > Animals > Birds > Passeriformes)
Derived from the reference map by orthology, which does not show that the pathway is active here.

## Interactions and regulation (reference wiring, genes placed by orthology)
- CDC42 activates PARD6A/PARD6B/120763355 [PARD6].
- PARD6A/PARD6B/120763355 [PARD6] binds PALS1 and PRKCI/PRKCZ.
- PRKCI/PRKCZ binds AMOT/AMOTL2/AMOTL1.
- PRKCI/PRKCZ activates PARD3 and LLGL1/LLGL2 by phosphorylation.
- AMOT/AMOTL2/AMOTL1 inhibits ARHGAP17.
- ARHGAP17 inhibits CDC42 and RAC1.
- PARD3 inhibits TIAM1.
- TIAM1 activates RAC1.
- LLGL1/LLGL2 binds DLG1 and SCRIB.
- PALS1 binds MPP4, PATJ and MPDZ.
- PATJ binds AMOT/AMOTL2/AMOTL1.
- MPDZ binds AMOT/AMOTL2/AMOTL1.
- PPP2CB group (PPP2CB, PPP2CA, PPP2R2A, PPP2R2C, PPP2R2B, PPP2R2D) inhibits PRKCI/PRKCZ by dephosphorylation.
- NF2/120761483 [NF2] inhibits AMOT/AMOTL2/AMOTL1.
- CLDN16 group (CLDN16, CLDN18, CLDN1, CLDN12, CLDN23, CLDN22, CLDN5, CLDN10, CLDN14, CLDN34, CLDN3, CLDN20, CLDN2, CLDN19, CLDN25, CLDN11, 120757402 [CLDN], 120765414 [CLDN], 120765506 [CLDN], 120761287 [CLDN], 120761289 [CLDN], 120762319 [CLDN]) binds CLDN16 group.
- CLDN16 group binds TJP3, PARD3 and TJP1.
- TJP3 binds PATJ.
- TJP1 binds TJAP1.
- TJAP1 binds the complex of DLG3 + DLG2.
- TJP1 binds CGNL1.
- CGNL1 inhibits ARHGEF2.
- ARHGEF2 activates RHOA.
- RHOA activates GATA4.
- GATA4 induces expression of CLDN16 group.
- OCLN binds OCLN.
- OCLN binds PARD3 and TJP1.
- JAM2/JAM3 binds JAM2/JAM3.
- JAM2/JAM3 binds PARD3 and TJP1.
- POPDC1 binds POPDC1.
- POPDC1 binds TJP1.
- NEDD4/NEDD4L ubiquitinates DLG3.
- MARVELD3/120763438 [MARVELD3] binds MARVELD3/120763438 [MARVELD3].
- MARVELD3/120763438 [MARVELD3] inhibits MAP3K1.
- MAP3K1 activates MAPK10/MAPK9/MAPK8 by phosphorylation.
- MAPK10/MAPK9/MAPK8 activates 120756728 [JUN]/120756742 [JUN] by phosphorylation.
- 120756728 [JUN]/120756742 [JUN] induces expression of 120758344 [CD1]/120758423 [CD1].
- TJP1 inhibits YBX3.
- CFTR binds TJP1 and NHERF1.
- NHERF1 binds EZR/RDX/MSN.
- EZR/RDX/MSN binds ACTB/ACTG1/120758534 [ACTB_G1].
- HSPA4 inhibits TJP1.
- YBX3 activates CCND1.
- YBX3 induces expression of PCNA.
- YBX3 represses expression of RUNX1.
- Calcium cation activates MAP3K5.
- MAPK10/MAPK9/MAPK8 activates SRC.
- SRC activates TJP1 and OCLN by phosphorylation.
- PRKCE activates EZR/RDX/MSN by phosphorylation.
- TJP1 binds CTTN/120752311 [CTTN] and 120748267 [VASP].
- CTTN/120752311 [CTTN] binds ACTR2 group (ACTR2, ACTR3B, ACTR3, ARPC5, ARPC5L, ARPC4, ARPC3, ARPC1A, ARPC1B, ARPC2), ACTB/ACTG1/120758534 [ACTB_G1] and WHAMM.
- PPP2CB group inhibits OCLN by dephosphorylation.
- The complex of ACTR2 group + ACTB/ACTG1/120758534 [ACTB_G1] + WHAMM binds ACTR2 group.
- PARD3 activates PATJ.
- RAB13 inhibits PRKACB.
- PRKACB activates 120748267 [VASP] by phosphorylation.
- IGSF5 binds IGSF5.
- IGSF5 binds MAGI1.
- MAGI1 binds SYNPO and ACTN1.
- ACTN1 binds MICALL2.
- MICALL2 binds RAB8A/RAB8B and RAB13.
- RAPGEF6 activates RAP1A.
- RAP1A indirectly activates ITGB1.
- PRKCI/PRKCZ inhibits EPB41L4B by phosphorylation.
- PRKCI/PRKCZ binds PARD6A/PARD6B/120763355 [PARD6].
- PRKCI/PRKCZ activates STK11 by phosphorylation.
- EPB41L4B activates ARHGEF18.
- ARHGEF18 activates RHOA.
- ARHGEF18 binds PATJ.
- RHOA activates ROCK1/ROCK2.
- ROCK1/ROCK2 activates MYL2.
- STK11 activates PRKAA1 group (PRKAA1, PRKAA2, PRKAB1, PRKAB2, PRKAG1, PRKAG2, PRKAG3) by phosphorylation.
- STK11 activates ARHGEF18.
- PRKAA1 group indirectly activates MYL2 by phosphorylation.
- MYL2 activates MYH9 group (MYH9, MYH11, MYH10, MYL9, 120758110 [MYL12], 120758125 [MYL12]).
- ACTB/ACTG1/120758534 [ACTB_G1] binds SYNPO and ACTN1.
- MARVELD2 binds MARVELD2.
- MARVELD2 binds TJP1 and TUBAL3 group (TUBAL3, TUBA8, TUBA1A, 120764463 [TUBA], 120764465 [TUBA], 120754853 [TUBA], 120754957 [TUBA], 120757006 [TUBA], 120762739 [TUBA]).
- TUBAL3 group activates CDC42.
- CDC42 activates WHAMM.
- WHAMM binds ACTR2 group and ACTB/ACTG1/120758534 [ACTB_G1].
- ACTR2 group binds ACTB/ACTG1/120758534 [ACTB_G1].
- TJP1 binds TUBAL3 group.
- AFDN binds TJP1/TJP2 and RAP1A.
- TJP1/TJP2 binds RAPGEF2.
- RAPGEF2 activates RAP2C.
- RAP2C inhibits RHOA.

## Genes
- CLDN16 (120757284): claudin-16 [K06087]
- CLDN18 (120757304): claudin-18 isoform X1 [K06087]
- CLDN1 (120757337): claudin-1 [K06087]
- 120757402: claudin-19-like [K06087]
- CLDN12 (120758758): claudin-12 [K06087]
- CLDN23 (120753186): claudin-23 [K06087]
- CLDN22 (120753447): claudin-22 [K06087]
- 120765414: claudin-8-like [K06087]
- 120765506: claudin-8-like [K06087]
- CLDN5 (120760354): claudin-5 [K06087]
- CLDN10 (120748970): claudin-10 isoform X1 [K06087]
- CLDN14 (120749155): claudin-14 [K06087]
- CLDN34 (120749502): claudin-34 [K06087]
- 120761287: claudin-4-like [K06087]
- 120761289: claudin-4-like [K06087]
- CLDN3 (120761327): LOW QUALITY PROTEIN: claudin-3 [K06087]
- CLDN20 (120750321): claudin-20 [K06087]
- CLDN2 (120762005): claudin-2 [K06087]
- CLDN19 (120762293): claudin-19 [K06087]
- 120762319: claudin-16-like isoform X1 [K06087]
- CLDN25 (120762618): putative claudin-25 [K06087]
- CLDN11 (120757033): claudin-11 [K06087]
- OCLN (120748150): occludin [K06088]
- JAM2 (120748527): junctional adhesion molecule B isoform X1 [K06735]
- JAM3 (120762533): junctional adhesion molecule C [K06785]
- POPDC1 (120749930): blood vessel epicardial substance isoform X1 [K21108]
- CDC42 (120762393): cell division control protein 42 homolog isoform X1 [K04393]
- PARD6A (120757551): partitioning defective 6 homolog alpha isoform X1 [K06093]
- 120763355: partitioning defective 6 homolog gamma-like [K06093]
- PARD6B (120760294): partitioning defective 6 homolog beta [K06093]
- PALS1 (120753967): protein PALS1 [K06091]
- MPP4 (120755067): MAGUK p55 subfamily member 4 [K21109]
- TJP3 (120763443): tight junction protein ZO-3 isoform X1 [K06097]
- PATJ (120756464): inaD-like protein isoform X1 [K06092]
- MPDZ (120765135): multiple PDZ domain protein isoform X1 [K06095]
- PRKCZ (120762219): protein kinase C zeta type isoform X1 [K18952; EC 2.7.11.13]
- PRKCI (120757030): protein kinase C iota type [K06069; EC 2.7.11.13]
- AMOT (120762016): angiomotin isoform X1 [K16819]
- AMOTL2 (120757342): angiomotin-like protein 2 isoform X1 [K06104]
- AMOTL1 (120748742): angiomotin-like protein 1 isoform X1 [K06104]
- ARHGAP17 (120759475): rho GTPase-activating protein 17 [K20638]
- RAC1 (120759467): ras-related C3 botulinum toxin substrate 1 [K04392]
- NF2 (120760419): merlin isoform X1 [K16684]
- 120761483: merlin-like isoform X1 [K16684]
- LLGL1 (120759463): lethal(2) giant larvae protein homolog 1 isoform X2 [K06094]
- LLGL2 (120761053): LLGL scribble cell polarity complex component 2 isoform X1 [K06094]
- DLG1 (120756916): disks large homolog 1 isoform X1 [K12076]
- SCRIB (120766020): protein scribble homolog isoform X1 [K16175]
- PPP2CB (120752973): serine/threonine-protein phosphatase 2A catalytic subunit beta isoform [K04382; EC 3.1.3.16]
- PPP2CA (120759117): serine/threonine-protein phosphatase 2A catalytic subunit alpha isoform [K04382; EC 3.1.3.16]
- PPP2R2A (120763994): serine/threonine-protein phosphatase 2A 55 kDa regulatory subunit B alpha isoform isoform X1 [K04354]
- PPP2R2C (120752588): protein phosphatase 2, regulatory subunit B, gamma isoform X1 [K04354]
- PPP2R2B (120759323): serine/threonine-protein phosphatase 2A 55 kDa regulatory subunit B beta isoform isoform X1 [K04354]
- PPP2R2D (120755692): serine/threonine-protein phosphatase 2A 55 kDa regulatory subunit B delta isoform isoform X1 [K04354]
- PARD3 (120751183): LOW QUALITY PROTEIN: partitioning defective 3 homolog [K04237]
- TIAM1 (120765479): rho guanine nucleotide exchange factor TIAM1 [K05731]
- TJP1 (120758914): tight junction protein ZO-1 isoform X1 [K05701]
- TJAP1 (120750252): tight junction-associated protein 1 isoform X1 [K06105]
- DLG2 (120748888): disks large homolog 2 isoform X1 [K12075]
- DLG3 (120761983): disks large homolog 3 isoform X1 [K21098]
- NEDD4 (120758604): E3 ubiquitin-protein ligase NEDD4 isoform X1 [K10591; EC 2.3.2.26]
- NEDD4L (120765505): E3 ubiquitin-protein ligase NEDD4-like isoform X1 [K13305; EC 2.3.2.26]
- CGNL1 (120758661): cingulin-like protein 1 isoform X1 [K21110]
- ARHGEF2 (120764227): rho guanine nucleotide exchange factor 2 [K12791]
- RHOA (120758077): transforming protein RhoA [K04513]
- GATA4 (120750170): transcription factor GATA-4 isoform X1 [K09183]
- MARVELD3 (120757578): MARVEL domain-containing protein 3 [K21099]
- 120763438: MARVEL domain-containing protein 3-like isoform X1 [K21099]
- MAP3K1 (120765209): mitogen-activated protein kinase kinase kinase 1 isoform X2 [K04416; EC 2.7.11.25]
- MAPK10 (120752924): mitogen-activated protein kinase 10 isoform X1 [K04440; EC 2.7.11.24]
- MAPK9 (120759043): mitogen-activated protein kinase 9 isoform X1 [K04440; EC 2.7.11.24]
- MAPK8 (120755638): mitogen-activated protein kinase 8 isoform X1 [K04440; EC 2.7.11.24]
- 120756728: transcription factor Jun [K04448]
- 120756742: transcription factor Jun [K04448]
- 120758344: antigen-presenting glycoprotein CD1d-like [K06448]
- 120758423: T-cell surface glycoprotein CD1b-3-like isoform X1 [K06448]
- CFTR (120751779): cystic fibrosis transmembrane conductance regulator [K05031; EC 5.6.1.6]
- YBX3 (120751693): Y-box-binding protein 3 isoform X1 [K06099]
- PCNA (120764122): proliferating cell nuclear antigen [K04802]
- CCND1 (120754042): G1/S-specific cyclin-D1 isoform X1 [K04503]
- RUNX1 (120749442): runt-related transcription factor 1 isoform X1 [K08367]
- HSPA4 (120759162): heat shock 70 kDa protein 4 [K09489]
- NHERF1 (120761017): Na(+)/H(+) exchange regulatory cofactor NHE-RF1 [K13365]
- EZR (120749813): ezrin [K08007]
- RDX (120747727): radixin isoform X1 [K05762]
- MSN (120764832): moesin isoform X1 [K05763]
- PRKCE (120750148): protein kinase C epsilon type isoform X1 [K18050; EC 2.7.11.13]
- 120758534: actin, cytoplasmic type 5 [K05692]
- ACTB (120759701): actin, cytoplasmic 1 [K05692]
- ACTG1 (120760819): actin, cytoplasmic 2 [K05692]
- CACNA1D (120758054): voltage-dependent L-type calcium channel subunit alpha-1D isoform X2 [K04851]
- MAP3K5 (120750435): mitogen-activated protein kinase kinase kinase 5 [K04426; EC 2.7.11.25]
- SRC (120760123): proto-oncogene tyrosine-protein kinase Src isoform X1 [K05704; EC 2.7.10.2]
- 120752311: hematopoietic lineage cell-specific protein-like [K06106]
- CTTN (120754016): src substrate cortactin isoform X1 [K06106]
- ACTR2 (120749920): actin-related protein 2 isoform X1 [K17260]
- ACTR3B (120754994): actin-related protein 3B [K18584]
- ACTR3 (120755166): actin-related protein 3 [K18584]
- ARPC1A (120759547): actin-related protein 2/3 complex subunit 1A [K05757]
- ARPC1B (120759548): actin-related protein 2/3 complex subunit 1B [K05757]
- ARPC2 (120755490): actin-related protein 2/3 complex subunit 2 isoform X1 [K05758]
- ARPC3 (120760594): actin-related protein 2/3 complex subunit 3 [K05756]
- ARPC4 (120758167): actin-related protein 2/3 complex subunit 4 [K05755]
- ARPC5 (120756693): actin-related protein 2/3 complex subunit 5 [K05754]
- ARPC5L (120761661): actin-related protein 2/3 complex subunit 5-like protein [K05754]
- WHAMM (120758662): WASP homolog-associated protein with actin, membranes and microtubules [K20479]
- 120748267: vasodilator-stimulated phosphoprotein-like [K06274]
- PRKACB (120756314): cAMP-dependent protein kinase catalytic subunit beta isoform X1 [K04345; EC 2.7.11.11]
- RAB13 (120764337): ras-related protein Rab-13 isoform X3 [K06109]
- ARHGEF18 (120763349): rho guanine nucleotide exchange factor 18 isoform X1 [K21066]
- ROCK1 (120750173): rho-associated protein kinase 1 isoform X1 [K04514; EC 2.7.11.39]
- ROCK2 (120750590): rho-associated protein kinase 2 isoform X1 [K17388; EC 2.7.11.39]
- MYL2 (120760725): myosin regulatory light chain 2, ventricular/cardiac muscle isoform [K10351]
- EPB41L4B (120759495): band 4.1-like protein 4B isoform X1 [K21111]
- STK11 (120763345): serine/threonine-protein kinase STK11 [K07298; EC 2.7.11.1]
- PRKAA1 (120765321): 5'-AMP-activated protein kinase catalytic subunit alpha-1 [K07198; EC 2.7.11.31]
- PRKAA2 (120756566): 5'-AMP-activated protein kinase catalytic subunit alpha-2 [K07198; EC 2.7.11.31]
- PRKAB1 (120760678): 5'-AMP-activated protein kinase subunit beta-1 [K07199]
- PRKAB2 (120756875): 5'-AMP-activated protein kinase subunit beta-2 isoform X1 [K07199]
- PRKAG1 (120764416): 5'-AMP-activated protein kinase subunit gamma-1 isoform X2 [K07200]
- PRKAG2 (120747591): 5'-AMP-activated protein kinase subunit gamma-2 isoform X1 [K07200]
- PRKAG3 (120754968): 5'-AMP-activated protein kinase subunit gamma-3 [K07200]
- MYH9 (120752177): myosin-9 [K10352]
- MYH11 (120759740): myosin-11 isoform X1 [K10352]
- MYH10 (120760999): myosin-10 isoform X1 [K10352]
- MYL9 (120760134): myosin regulatory light polypeptide 9 [K12755]
- 120758110: myosin regulatory light chain 2, smooth muscle minor isoform isoform X1 [K12757]
- 120758125: myosin regulatory light chain 2, smooth muscle minor isoform [K12757]
- IGSF5 (120749275): immunoglobulin superfamily member 5 isoform X1 [K06786]
- MAGI1 (120758152): membrane-associated guanylate kinase, WW and PDZ domain-containing protein 1 isoform X1 [K05631]
- SYNPO (120759430): synaptopodin [K21112]
- ACTN1 (120753895): alpha-actinin-1 isoform X2 [K05699]
- MICALL2 (120759895): MICAL-like protein 2 [K21068]
- RAB8A (120763547): ras-related protein Rab-8A [K07901]
- RAB8B (120758645): ras-related protein Rab-8B isoform X1 [K07902]
- RAPGEF6 (120759090): rap guanine nucleotide exchange factor 6 isoform X1 [K08020]
- RAP1A (120762694): ras-related protein Rap-1A [K04353]
- ITGB1 (120749084): integrin beta-1 isoform X1 [K05719]
- AFDN (120750882): afadin isoform X1 [K05702]
- TJP2 (120765110): tight junction protein ZO-2 isoform X1 [K06098]
- RAPGEF2 (120752511): rap guanine nucleotide exchange factor 2 isoform X1 [K08018]
- RAP2C (120764801): ras-related protein Rap-2c [K07839]
- MARVELD2 (120765717): MARVEL domain-containing protein 2 [K17291]
- TUBAL3 (120751692): tubulin alpha chain-like 3 [K07374]
- TUBA8 (120752423): tubulin alpha-8 chain isoform X1 [K07374]
- 120764463: tubulin alpha-1B chain [K07374]
- TUBA1A (120764464): tubulin alpha-1A chain [K07374]
- 120764465: tubulin alpha-1C chain [K07374]
- 120754853: tubulin alpha-4A chain-like [K07374]
- 120754957: tubulin alpha-5 chain [K07374]
- 120757006: tubulin alpha-3 chain-like isoform X1 [K07374]
- 120762739: tubulin alpha-8 chain [K07374]

## Compounds on the reference map, across all species
Calcium cation

The pathway described above: Tight junction - Hirundo rustica (Barn swallow)
KEGG pathway hrt04530
Class: Cellular Processes > Cellular community - eukaryotes

Tight junctions (TJs) are essential for establishing a selectively permeable barrier to diffusion through the paracellular space between neighboring cells. TJs are composed of at least three types of transmembrane protein -occludin, claudin and junctional adhesion molecules (JAMs)- and a cytoplasmic 'plaque' consisting of many different proteins that form large complexes. These are proposed to be involved in junction assembly, barrier regulation, cell polarity, gene transcription, and other pathways.

## Related pathways
- Adherens junction; Regulation of actin cytoskeleton
